Organism: Bos indicus x Bos taurus. Proteins placed by automatic annotation (unreviewed entries).

Sub-pathway: 5-amino-1-(5-phospho-D-ribosyl)imidazole from N(2)-formyl-N(1)-(5-phospho-D-ribosyl)glycinamide
Step 2 of 2: phosphoribosylformylglycinamidine cyclo-ligase (EC 6.3.3.1); phosphoribosylamine--glycine ligase (EC 6.3.4.13); phosphoribosylglycinamide formyltransferase 1 (EC 2.1.2.2). Genes: GART (A0A4W2EYN4)
  2-formamido-N(1)-(5-O-phospho-beta-D-ribosyl)acetamidine + ATP = 5-amino-1-(5-phospho-beta-D-ribosyl)imidazole + ADP + phosphate + H(+) [RHEA:23032]
  5-phospho-beta-D-ribosylamine + glycine + ATP = N(1)-(5-phospho-beta-D-ribosyl)glycinamide + ADP + phosphate + H(+) [RHEA:17453]
  N(1)-(5-phospho-beta-D-ribosyl)glycinamide + (6R)-10-formyltetrahydrofolate = N(2)-formyl-N(1)-(5-phospho-beta-D-ribosyl)glycinamide + (6S)-5,6,7,8-tetrahydrofolate + H(+) [RHEA:15053]

Sub-pathway: 5-amino-1-(5-phospho-D-ribosyl)imidazole-4-carboxamide from 5-amino-1-(5-phospho-D-ribosyl)imidazole-4-carboxylate
Step 1 of 2: phosphoribosylaminoimidazolesuccinocarboxamide synthase (EC 6.3.2.6); phosphoribosylaminoimidazole carboxylase (EC 4.1.1.21). Genes: LOC113894312 (A0A4W2D8K0)
  5-amino-1-(5-phospho-D-ribosyl)imidazole-4-carboxylate + L-aspartate + ATP = (2S)-2-[5-amino-1-(5-phospho-beta-D-ribosyl)imidazole-4-carboxamido]succinate + ADP + phosphate + 2 H(+) [RHEA:22628]
  5-amino-1-(5-phospho-D-ribosyl)imidazole-4-carboxylate + H(+) = 5-amino-1-(5-phospho-beta-D-ribosyl)imidazole + CO2 [RHEA:10792]
Step 2 of 2: adenylosuccinate lyase (EC 4.3.2.2). Genes: ENSBIXG00000012356.1 (A0A4W2C0K1)
  N(6)-(1,2-dicarboxyethyl)-AMP = fumarate + AMP [RHEA:16853]
  (2S)-2-[5-amino-1-(5-phospho-beta-D-ribosyl)imidazole-4-carboxamido]succinate = 5-amino-1-(5-phospho-beta-D-ribosyl)imidazole-4-carboxamide + fumarate [RHEA:23920]
Step 2 of 2: adenylosuccinate lyase (EC 4.3.2.2). Genes: ENSBIXG00000012356.1 (A0A4W2C0E2)
  (2S)-2-[5-amino-1-(5-phospho-beta-D-ribosyl)imidazole-4-carboxamido]succinate = 5-amino-1-(5-phospho-beta-D-ribosyl)imidazole-4-carboxamide + fumarate [RHEA:23920]
  N(6)-(1,2-dicarboxyethyl)-AMP = fumarate + AMP [RHEA:16853]

Sub-pathway: IMP from 5-formamido-1-(5-phospho-D-ribosyl)imidazole-4-carboxamide
Step 1 of 1: IMP cyclohydrolase (EC 3.5.4.10); phosphoribosylaminoimidazolecarboxamide formyltransferase (EC 2.1.2.3). Genes: ATIC (A0A4W2IE70)
  IMP + H2O = 5-formamido-1-(5-phospho-D-ribosyl)imidazole-4-carboxamide [RHEA:18445]
  (6R)-10-formyltetrahydrofolate + 5-amino-1-(5-phospho-beta-D-ribosyl)imidazole-4-carboxamide = 5-formamido-1-(5-phospho-D-ribosyl)imidazole-4-carboxamide + (6S)-5,6,7,8-tetrahydrofolate [RHEA:22192]
  10-formyldihydrofolate + 5-amino-1-(5-phospho-beta-D-ribosyl)imidazole-4-carboxamide = 5-formamido-1-(5-phospho-D-ribosyl)imidazole-4-carboxamide + 7,8-dihydrofolate [RHEA:59144]

Sub-pathway: N(1)-(5-phospho-D-ribosyl)glycinamide from 5-phospho-alpha-D-ribose 1-diphosphate
Step 1 of 2: amidophosphoribosyltransferase (EC 2.4.2.14). Genes: ENSBIXG00000025217.1 (A0A4W2D8P7)
  5-phospho-beta-D-ribosylamine + L-glutamate + diphosphate = 5-phospho-alpha-D-ribose 1-diphosphate + L-glutamine + H2O [RHEA:14905]

Not placed at a step:
Other members. Genes: ENSBIXG00000016146.1 (A0A4W2CFG6), PFAS (A0A4W2E5X7)

Pathway: IMP biosynthesis via de novo pathway (purine metabolism) in Bos indicus x Bos taurus.
